Organism: Solanum lycopersicum
Source: MapMan bin assignment (PLAZA 5.0)

Genes assigned to this bin (2):
- Solyc07g032170.3
- Solyc07g032180.3

MapMan bin: Lipid metabolism > glycerolipid biosynthesis > cardiolipin > cardiolipin deacylase
Identifier: 5.2.8.2
Parent bin: Lipid metabolism > glycerolipid biosynthesis > cardiolipin
